Organism: Cellulomonas fimi. Proteins placed by automatic annotation (unreviewed entries).

Member: purine-nucleoside phosphorylase (EC 2.4.2.1). Genes: HIR71_06705 (A0A7Y0LXK7)
  a purine 2'-deoxy-D-ribonucleoside + phosphate = a purine nucleobase + 2-deoxy-alpha-D-ribose 1-phosphate [RHEA:36431]

Pathway: purine nucleoside salvage (purine metabolism) in Cellulomonas fimi.
